28113.3 (emmamglass/ProbioticsAndWomensHealth): genome-scale metabolic model of Prevotella heparinolytica
File 28113.3.sbml in the GitHub repository emmamglass/ProbioticsAndWomensHealth.

The model has 1069 reactions, 1113 metabolites and 849 genes. Metabolites by compartment: cytosol 1063, extracellular 50.
The model file names no subsystems; reactions are grouped by the subsystem or pathway that their identifiers have in BiGG, VMH, KEGG or MetaCyc, so a group may be only a fragment of its pathway.

Subsystems (reactions, genes):
- Reactions with no subsystem: 111, 135
- Purine metabolism: 68, 75
- Pyrimidine metabolism: 59, 52
- Exchange and demand reactions: 51, 0
- Fatty acid biosynthesis: 42, 17
- Transport: 41, 0
- Porphyrin and chlorophyll metabolism: 32, 33
- Arginine and proline metabolism: 27, 24
- Glycine, serine and threonine metabolism: 23, 26
- Cysteine and methionine metabolism: 23, 33
- Glycolysis / Gluconeogenesis: 22, 39
- Ubiquinone and other terpenoid-quinone biosynthesis: 20, 27
- Amino sugar and nucleotide sugar metabolism: 20, 41
- Galactose metabolism: 20, 27
- Phenylalanine, tyrosine and tryptophan biosynthesis: 18, 20
- Pentose phosphate pathway: 17, 25
- Valine, leucine and isoleucine biosynthesis: 17, 9
- Glycerophospholipid metabolism: 17, 14
- Alanine, aspartate and glutamate metabolism: 16, 24
- One carbon pool by folate: 16, 12
- Starch and sucrose metabolism: 15, 29
- Lipopolysaccharide biosynthesis: 14, 17
- Pantothenate and CoA biosynthesis: 14, 13
- Lysine biosynthesis: 14, 14
- Pentose and glucuronate interconversions: 14, 16
- Histidine metabolism: 14, 16
- Nicotinate and nicotinamide metabolism: 14, 21
- Folate biosynthesis: 13, 16
- Terpenoid backbone biosynthesis: 12, 11
- Pyruvate metabolism: 12, 15
- Valine, leucine and isoleucine degradation: 11, 8
- Fructose and mannose metabolism: 11, 19
- Drug metabolism - other enzymes: 10, 11
- Chlorocyclohexane and chlorobenzene degradation: 10, 5
- Riboflavin metabolism: 10, 9
- Citrate cycle (TCA cycle): 9, 12
- Vitamin B6 metabolism: 9, 8
- Glyoxylate and dicarboxylate metabolism: 8, 16
- Peptidoglycan biosynthesis: 8, 11
- Thiamine metabolism: 8, 14
- Glutathione metabolism: 7, 8
- Streptomycin biosynthesis: 7, 13
- Biotin metabolism: 7, 7
- Toluene degradation: 6, 5
- Propanoate metabolism: 6, 6
- Phenylalanine metabolism: 6, 11
- Glucosinolate biosynthesis: 6, 1
- Sphingolipid metabolism: 5, 22
- Inositol phosphate metabolism: 5, 4
- Nitrogen metabolism: 5, 11
- Selenocompound metabolism: 5, 18
- Methane metabolism: 5, 7
- Glycerolipid metabolism: 5, 10
- Tryptophan metabolism: 5, 3
- Monoterpenoid biosynthesis: 4, 1
- Tyrosine metabolism: 4, 2
- Cyanoamino acid metabolism: 4, 9
- Butanoate metabolism: 4, 5
- Chloroalkane and chloroalkene degradation: 4, 2
- Fatty Acid Degradation: 4, 3
- Benzoate degradation: 3, 4
- Fluorobenzoate degradation: 3, 4
- Lipoic acid metabolism: 3, 3
- beta-Alanine metabolism: 3, 4
- Ascorbate and aldarate metabolism: 3, 3
- fatty acid beta-oxidation II (peroxisome): 3, 3
- Taurine and hypotaurine metabolism: 3, 3
- D-Glutamine and D-glutamate metabolism: 3, 3
- Carbon fixation in photosynthetic organisms: 2, 6
- Butirosin and neomycin biosynthesis: 2, 4
- D-Alanine metabolism: 2, 3
- Aminobenzoate degradation: 2, 2
- Phenylpropanoid biosynthesis: 2, 9
- Sulfur metabolism: 2, 1
- Arachidonic acid metabolism: 2, 2
- capsaicin biosynthesis: 2, 0
- Limonene and pinene degradation: 1, 1
- Glycosphingolipid biosynthesis - ganglio series: 1, 11
- Rapoport-Luebering glycolytic shunt: 1, 1
- Biosynthesis of ansamycins: 1, 5
- beta-alanine biosynthesis II: 1, 2
- lactose degradation II: 1, 11
- Styrene degradation: 1, 1
- superpathway of seleno-compound metabolism: 1, 3
- Lysine degradation: 1, 1
- Kdo transfer to lipid IVA III (Chlamydia): 1, 2
- cyanate degradation: 1, 1
- Biosynthesis of unsaturated fatty acids: 1, 3
- Steroid hormone biosynthesis: 1, 1
- Penicillin and cephalosporin biosynthesis: 1, 3
- Caprolactam degradation: 1, 1
- N-Glycan biosynthesis: 1, 2
- superpathway of (Kdo)2-lipid A biosynthesis: 1, 1
- Flavone and flavonol biosynthesis: 1, 1
- pyruvate fermentation to acetate and lactate I: 1, 1
- superpathway of cytosolic glycolysis (plants), pyruvate dehydrogenase and TCA cycle: 1, 1
- molybdenum cofactor biosynthesis: 1, 2
- enterobacterial common antigen biosynthesis: 1, 2
- nitrate reduction I (denitrification): 1, 0
- nitrogen fixation I (ferredoxin): 1, 0
- oleoresin monoterpene volatiles biosynthesis: 1, 0
- L-methionine biosynthesis IV (archaea): 1, 0
- L-lysine biosynthesis I: 1, 0
- superpathway of fatty acid biosynthesis initiation (E. coli): 1, 0
- Bisphenol degradation: 1, 0
- iron reduction and absorption: 1, 0
- nitrite-dependent anaerobic methane oxidation: 1, 0
- poly(ribitol phosphate) wall teichoic acid biosynthesis I (B. subtilis): 1, 0
- rubber biosynthesis: 1, 0
- 4-aminophenol degradation: 1, 0
- 1,3-propanediol biosynthesis (engineered): 1, 0

Biomass reaction Biomass Reaction: 0.4 Protein biosynthesis + 0.15 RNA transcription + 0.05 DNA replication + 0.05 Lipid + 0.2 Cell Wall polymer + 0.2 Cofactor Pool + 20 H2O + 20 ATP => Biomass + 20 ADP + 20 Phosphate